Organism: Intestinimonas butyriciproducens. Proteins placed by automatic annotation (unreviewed entries).

Sub-pathway: nicotinate D-ribonucleotide from nicotinate
Step 1 of 1: nicotinate phosphoribosyltransferase (EC 6.3.4.21). Genes: IB211_02446 (A0A0S2W668)
  5-phospho-alpha-D-ribose 1-diphosphate + nicotinate + ATP + H2O = nicotinate beta-D-ribonucleotide + ADP + phosphate + diphosphate [RHEA:36163]

Sub-pathway: deamido-NAD(+) from nicotinate D-ribonucleotide
Step 1 of 1: nicotinate-nucleotide adenylyltransferase (EC 2.7.7.18). Genes: nadD (IB211_02186c, A0A0S2W5E0)
  nicotinate beta-D-ribonucleotide + ATP + H(+) = deamido-NAD(+) + diphosphate [RHEA:22860]

Sub-pathway: NAD(+) from deamido-NAD(+) (L-Gln route)
Step 1 of 1: NAD(+) synthase (glutamine-hydrolyzing) (EC 6.3.5.1). Genes: nadE (IB211_02689, A0A0S2W6V1)
  deamido-NAD(+) + L-glutamine + ATP + H2O = L-glutamate + AMP + diphosphate + NAD(+) + H(+) [RHEA:24384]

Pathway: NAD(+) biosynthesis (cofactor biosynthesis) in Intestinimonas butyriciproducens.
